Organism: Jiangella mangrovi. Proteins placed by automatic annotation (unreviewed entries).

Sub-pathway: 4-amino-2-methyl-5-diphosphomethylpyrimidine from 5-amino-1-(5-phospho-D-ribosyl)imidazole
Step 2 of 3: hydroxymethylpyrimidine kinase (EC 2.7.1.49); phosphooxymethylpyrimidine kinase (EC 2.7.4.7). Genes: HD601_005009 (A0A7W9GV99)
  4-amino-5-hydroxymethyl-2-methylpyrimidine + ATP = 4-amino-2-methyl-5-(phosphooxymethyl)pyrimidine + ADP + H(+) [RHEA:23096]
  4-amino-2-methyl-5-(phosphooxymethyl)pyrimidine + ATP = 4-amino-2-methyl-5-(diphosphooxymethyl)pyrimidine + ADP [RHEA:19893]

Sub-pathway: thiamine phosphate from 4-amino-2-methyl-5-diphosphomethylpyrimidine and 4-methyl-5-(2-phosphoethyl)-thiazole
Step 1 of 1: thiamine phosphate synthase (EC 2.5.1.3). Genes: thiE (HD601_001581, A0A7W9GNS9)
  2-(2-carboxy-4-methylthiazol-5-yl)ethyl phosphate + 4-amino-2-methyl-5-(diphosphooxymethyl)pyrimidine + 2 H(+) = thiamine phosphate + CO2 + diphosphate [RHEA:47848]
  4-methyl-5-(2-phosphooxyethyl)-thiazole + 4-amino-2-methyl-5-(diphosphooxymethyl)pyrimidine + H(+) = thiamine phosphate + diphosphate [RHEA:22328]
  2-[(2R,5Z)-2-carboxy-4-methylthiazol-5(2H)-ylidene]ethyl phosphate + 4-amino-2-methyl-5-(diphosphooxymethyl)pyrimidine + 2 H(+) = thiamine phosphate + CO2 + diphosphate [RHEA:47844]

Sub-pathway: thiamine diphosphate from thiamine phosphate
Step 1 of 1: thiamine-phosphate kinase (EC 2.7.4.16). Genes: thiL (HD601_004569, A0A7W9GU06)
  thiamine phosphate + ATP = thiamine diphosphate + ADP [RHEA:15913]

Not placed at a step:
Member: glycine oxidase (EC 1.4.3.19). Genes: HD601_001582 (A0A7W9GNA7)
  glycine + O2 + H2O = glyoxylate + H2O2 + NH4(+) [RHEA:11532]
Member: thiazole synthase (EC 2.8.1.10). Genes: thiG (HD601_001584, A0A7W9GNA6)
  [ThiS sulfur-carrier protein]-C-terminal-Gly-aminoethanethioate + 2-iminoacetate + 1-deoxy-D-xylulose 5-phosphate = [ThiS sulfur-carrier protein]-C-terminal Gly-Gly + 2-[(2R,5Z)-2-carboxy-4-methylthiazol-5(2H)-ylidene]ethyl phosphate + 2 H2O + H(+) [RHEA:26297]

Pathway: thiamine diphosphate biosynthesis (cofactor biosynthesis) in Jiangella mangrovi.
